AGORA2 Achromobacter xylosoxidans ERR2221245: Naphthalene degradation
Organism: Achromobacter xylosoxidans ERR2221245
3 reactions and 2 genes.

1. salicylate,NADH:oxygen oxidoreductase, EC 1.14.13.1
   4-Hydroxymethylsalicylate + 2 H+ + NADH + O2 => 4-Hydroxymethylcatechol + CO2 + H2O + NAD+  (cytosol)
   Genes: ERR2221245.contigs.RAST.CDS.2721 or ERR2221245.contigs.RAST.CDS.6216
   MetaNetX MNXR74932

2. salicylate,NADH:oxygen oxidoreductase, EC 1.14.13.1
   2 H+ + m-Cresotic acid + NADH + O2 => 4-Methylcatechol + CO2 + H2O + NAD+  (cytosol)
   Genes: ERR2221245.contigs.RAST.CDS.2721 or ERR2221245.contigs.RAST.CDS.6216
   MetaNetX MNXR60327

3. salicylate,NADH:oxygen oxidoreductase, EC 1.14.13.1
   3-Methylsalicylate + 2 H+ + NADH + O2 => 3-Methylcatechol + CO2 + H2O + NAD+  (cytosol)
   Genes: ERR2221245.contigs.RAST.CDS.2721 or ERR2221245.contigs.RAST.CDS.6216
   MetaNetX MNXR60320